Organism: Anopheles sinensis. Proteins placed by automatic annotation (unreviewed entries).

Sub-pathway: L-glutamate from L-proline
Step 2 of 2: L-glutamate gamma-semialdehyde dehydrogenase (EC 1.2.1.88). Genes: ASIC020601 (A0A084WQ65)
  L-glutamate 5-semialdehyde + NAD(+) + H2O = L-glutamate + NADH + 2 H(+) [RHEA:30235]

Pathway: L-proline degradation into L-glutamate (amino-acid degradation) in Anopheles sinensis.
